Organism: Nocardia vermiculata. Proteins placed by automatic annotation (unreviewed entries).

Member: molybdopterin molybdotransferase (EC 2.10.1.1). Genes: HGA08_00760 (A0A846XS86), HGA08_04120 (A0A846XYT2), HGA08_18535 (A0A846Y037)
  adenylyl-molybdopterin + molybdate = Mo-molybdopterin + AMP + H(+) [RHEA:35047]
Member: GTP 3',8-cyclase (EC 4.1.99.22). Genes: moaA (HGA08_04125, A0A846XU69)
  GTP + AH2 + S-adenosyl-L-methionine = (8S)-3',8-cyclo-7,8-dihydroguanosine 5'-triphosphate + 5'-deoxyadenosine + L-methionine + A + H(+) [RHEA:49576]
Member: cyclic pyranopterin monophosphate synthase (EC 4.6.1.17). Genes: moaC (HGA08_04115, A0A846XWE4)
  (8S)-3',8-cyclo-7,8-dihydroguanosine 5'-triphosphate = cyclic pyranopterin phosphate + diphosphate [RHEA:49580]

Pathway: molybdopterin biosynthesis (cofactor biosynthesis) in Nocardia vermiculata.
